One subsystem of EMBL GEMs Novosphingobium barchaimii LL02, a genome-scale metabolic model of Novosphingobium barchaimii LL02: 24 reactions and 2 genes.
The model file names no subsystems; reactions are grouped by the subsystem or pathway that their identifiers have in BiGG, VMH, KEGG or MetaCyc, so a group may be only a fragment of its pathway.

- (R)-3-Hydroxydecanoyl-[acyl-carrier protein] + Coenzyme A <=> Acyl carrier protein + (R)-Hydroxydecanoyl-CoA in the cytosol. 3 Hydroxyacyl ACPCoA Transacylase, no gene assigned.
- (R)-3-Hydroxydodecanoyl-[acyl-carrier protein] + Coenzyme A <=> Acyl carrier protein + (R)-3-Hydroxydodecanoyl-CoA in the cytosol. 3 Hydroxyacyl ACPCoA Transacylase, no gene assigned.
- (R)-3-Hydroxytetradecanoyl-[acyl-carrier protein] + Coenzyme A <=> Acyl carrier protein + (R)-3-hydroxytetradecanoyl-coa in the cytosol. 3 Hydroxyacyl ACPCoA Transacylase, no gene assigned.
- (R)-3-Hydroxyhexanoyl-[acyl-carrier protein] + Coenzyme A <=> Acyl carrier protein + (R)-Hydroxyhexanoyl-CoA in the cytosol. 3 Hydroxyacyl ACPCoA Transacylase, no gene assigned.
- (R)-3-Hydroxyoctanoyl-[acyl-carrier protein] + Coenzyme A <=> Acyl carrier protein + (R)-Hydroxyoctanoyl-CoA in the cytosol. 3 Hydroxyacyl ACPCoA Transacylase, no gene assigned.
- (R)-Hydroxyoctanoyl-CoA + Medium-chain length Polyhydroxyalkanoate growing. => Coenzyme A + C8:0-Medium-chain length Polyhydroxyalkanoate. in the cytosol. PHAPC80, encoded by WP_082699809.1.
- Coenzyme A + C8:0-Medium-chain length Polyhydroxyalkanoate. => (R)-Hydroxyoctanoyl-CoA + Medium-chain length Polyhydroxyalkanoate growing. in the cytosol. DPHAPC80, no gene assigned.
- 3-Oxooctanoyl-CoA + H+ + Nicotinamide adenine dinucleotide phosphate - reduced <=> Nicotinamide adenine dinucleotide phosphate + (R)-Hydroxyoctanoyl-CoA in the cytosol. 3R  3 Hydroxyacyl CoANADP oxidoreductase (EC 1.1.1.36), encoded by WP_059150486.1.
- (R)-Hydroxydecanoyl-CoA + Medium-chain length Polyhydroxyalkanoate growing. => Coenzyme A + C10:0-Medium-chain length Polyhydroxyalkanoate. in the cytosol. PHAPC100, encoded by WP_082699809.1.
- Coenzyme A + C10:0-Medium-chain length Polyhydroxyalkanoate. => (R)-Hydroxydecanoyl-CoA + Medium-chain length Polyhydroxyalkanoate growing. in the cytosol. DPHAPC100, no gene assigned.
- 3-Oxodecanoyl-CoA + H+ + Nicotinamide adenine dinucleotide phosphate - reduced <=> Nicotinamide adenine dinucleotide phosphate + (R)-Hydroxydecanoyl-CoA in the cytosol. 3R  3 Hydroxyacyl CoANADP oxidoreductase (EC 1.1.1.36), encoded by WP_059150486.1.
- (R)-3-Hydroxydodecanoyl-CoA + Medium-chain length Polyhydroxyalkanoate growing. => Coenzyme A + C12:0-Medium-chain length Polyhydroxyalkanoate. in the cytosol. PHAPC120, encoded by WP_082699809.1.
- Coenzyme A + C12:0-Medium-chain length Polyhydroxyalkanoate. => (R)-3-Hydroxydodecanoyl-CoA + Medium-chain length Polyhydroxyalkanoate growing. in the cytosol. DPHAPC120, no gene assigned.
- 3-Oxododecanoyl-CoA + H+ + Nicotinamide adenine dinucleotide phosphate - reduced <=> Nicotinamide adenine dinucleotide phosphate + (R)-3-Hydroxydodecanoyl-CoA in the cytosol. R  Hydroxyacyl CoANADP oxidoreductase, encoded by WP_059150486.1.
- (R)-Hydroxydodecanoyl-5-en-CoA + Medium-chain length Polyhydroxyalkanoate growing. => Coenzyme A + C12:1-Medium-chain length Polyhydroxyalkanoate. in the cytosol. PHAPC121, encoded by WP_082699809.1.
- Coenzyme A + C12:1-Medium-chain length Polyhydroxyalkanoate. => (R)-Hydroxydodecanoyl-5-en-CoA + Medium-chain length Polyhydroxyalkanoate growing. in the cytosol. DPHAPC121, no gene assigned.
- (R)-3-hydroxytetradecanoyl-coa + Medium-chain length Polyhydroxyalkanoate growing. => Coenzyme A + C14:0-Medium-chain length Polyhydroxyalkanoate. in the cytosol. PHAPC140, encoded by WP_082699809.1.
- Coenzyme A + C14:0-Medium-chain length Polyhydroxyalkanoate. => (R)-3-hydroxytetradecanoyl-coa + Medium-chain length Polyhydroxyalkanoate growing. in the cytosol. DPHAPC140, no gene assigned.
- 3-Oxotetradecanoyl-CoA + H+ + Nicotinamide adenine dinucleotide phosphate - reduced <=> Nicotinamide adenine dinucleotide phosphate + (R)-3-hydroxytetradecanoyl-coa in the cytosol. 3R  3 Hydroxyacyl CoANADP oxidoreductase (EC 1.1.1.36), encoded by WP_059150486.1.
- (R)-3-hydroxy-cis-myristol-7-eoyl-CoA + Medium-chain length Polyhydroxyalkanoate growing. => Coenzyme A + C14:1-Medium-chain length Polyhydroxyalkanoate. in the cytosol. PHAPC141, encoded by WP_082699809.1.
- Coenzyme A + C14:1-Medium-chain length Polyhydroxyalkanoate. => (R)-3-hydroxy-cis-myristol-7-eoyl-CoA + Medium-chain length Polyhydroxyalkanoate growing. in the cytosol. DPHAPC141, no gene assigned.
- (R)-Hydroxyhexanoyl-CoA + Medium-chain length Polyhydroxyalkanoate growing. => Coenzyme A + C6:0-Medium-chain length Polyhydroxyalkanoate in the cytosol. PHAPC60, encoded by WP_082699809.1.
- Coenzyme A + C6:0-Medium-chain length Polyhydroxyalkanoate => (R)-Hydroxyhexanoyl-CoA + Medium-chain length Polyhydroxyalkanoate growing. in the cytosol. DPHAPC60, no gene assigned.
- 3-Oxohexanoyl-CoA + H+ + Nicotinamide adenine dinucleotide phosphate - reduced <=> Nicotinamide adenine dinucleotide phosphate + (R)-Hydroxyhexanoyl-CoA in the cytosol. 3R  3 Hydroxyacyl CoANADP oxidoreductase (EC 1.1.1.36), encoded by WP_059150486.1.

Subsystem: PHAs Metabolism